Purine metabolism - Neorickettsia risticii
KEGG pathway nri00230
Organism: Neorickettsia risticii (Prokaryotes > Bacteria > Alphaproteobacteria > Neorickettsia)
Derived from the reference map by orthology, which does not show that the pathway is active here.
Class: Metabolism > Nucleotide metabolism

## De novo purine biosynthesis, PRPP + glutamine => IMP (module M00048, complete in this genome)
Step 1: 5-Phospho-alpha-D-ribose 1-diphosphate + L-Glutamine => 5-Phosphoribosylamine. 5-Phosphoribosylamine + Diphosphate + L-Glutamate <=> L-Glutamine + 5-Phospho-alpha-D-ribose 1-diphosphate + H2O (R01072, EC 2.4.2.14). Catalysed by amidophosphoribosyltransferase: purF (NRI_0187).
Step 2: 5-Phosphoribosylamine => 5'-Phosphoribosylglycinamide. ATP + 5-Phosphoribosylamine + Glycine <=> ADP + Orthophosphate + 5'-Phosphoribosylglycinamide (R04144, EC 6.3.4.13). Catalysed by phosphoribosylamine---glycine ligase: purD (NRI_0888).
Step 3: 5'-Phosphoribosylglycinamide => 5'-Phosphoribosyl-N-formylglycinamide. 10-Formyltetrahydrofolate + 5'-Phosphoribosylglycinamide <=> Tetrahydrofolate + 5'-Phosphoribosyl-N-formylglycinamide (R04325, EC 2.1.2.2). Catalysed by phosphoribosylglycinamide formyltransferase 1: purN (NRI_0449).
Step 4: 5'-Phosphoribosyl-N-formylglycinamide => 2-(Formamido)-N1-(5'-phosphoribosyl)acetamidine. ATP + 5'-Phosphoribosyl-N-formylglycinamide + L-Glutamine + H2O <=> ADP + Orthophosphate + 2-(Formamido)-N1-(5'-phosphoribosyl)acetamidine + L-Glutamate (R04463, EC 6.3.5.3). Catalysed by phosphoribosylformylglycinamidine synthase subunit PurQ / glutaminase: NRI_0424; phosphoribosylformylglycinamidine synthase subunit PurSL: NRI_0778.
Step 5: 2-(Formamido)-N1-(5'-phosphoribosyl)acetamidine => Aminoimidazole ribotide. ATP + 2-(Formamido)-N1-(5'-phosphoribosyl)acetamidine <=> ADP + Orthophosphate + Aminoimidazole ribotide (R04208, EC 6.3.3.1). Catalysed by phosphoribosylformylglycinamidine cyclo-ligase: purM (NRI_0029).
Step 6: Aminoimidazole ribotide => 5-Carboxyamino-1-(5-phospho-D-ribosyl)imidazole. ATP + Aminoimidazole ribotide + HCO3- <=> ADP + Orthophosphate + 5-Carboxyamino-1-(5-phospho-D-ribosyl)imidazole (R07404, EC 6.3.4.18). Catalysed by 5-(carboxyamino)imidazole ribonucleotide synthase: purK (NRI_0925).
Step 7: 5-Carboxyamino-1-(5-phospho-D-ribosyl)imidazole <=> 1-(5-Phospho-D-ribosyl)-5-amino-4-imidazolecarboxylate (R07405, EC 5.4.99.18). Catalysed by 5-(carboxyamino)imidazole ribonucleotide mutase: purE (NRI_0227).
Step 8: 1-(5-Phospho-D-ribosyl)-5-amino-4-imidazolecarboxylate <=> 1-(5'-Phosphoribosyl)-5-amino-4-(N-succinocarboxamide)-imidazole. ATP + 1-(5-Phospho-D-ribosyl)-5-amino-4-imidazolecarboxylate + L-Aspartate <=> ADP + Orthophosphate + 1-(5'-Phosphoribosyl)-5-amino-4-(N-succinocarboxamide)-imidazole (R04591, EC 6.3.2.6). Catalysed by phosphoribosylaminoimidazole-succinocarboxamide synthase: purC (NRI_0821).
Step 9: 1-(5'-Phosphoribosyl)-5-amino-4-(N-succinocarboxamide)-imidazole <=> 1-(5'-Phosphoribosyl)-5-amino-4-imidazolecarboxamide. 1-(5'-Phosphoribosyl)-5-amino-4-(N-succinocarboxamide)-imidazole <=> Fumarate + 1-(5'-Phosphoribosyl)-5-amino-4-imidazolecarboxamide (R04559, EC 4.3.2.2). Catalysed by adenylosuccinate lyase: purB (NRI_0059).
Step 10: 1-(5'-Phosphoribosyl)-5-amino-4-imidazolecarboxamide => 1-(5'-Phosphoribosyl)-5-formamido-4-imidazolecarboxamide. 10-Formyltetrahydrofolate + 1-(5'-Phosphoribosyl)-5-amino-4-imidazolecarboxamide <=> Tetrahydrofolate + 1-(5'-Phosphoribosyl)-5-formamido-4-imidazolecarboxamide (R04560, EC 2.1.2.3). Catalysed by phosphoribosylaminoimidazolecarboxamide formyltransferase / IMP cyclohydrolase: purH (NRI_0180).
Step 11: 1-(5'-Phosphoribosyl)-5-formamido-4-imidazolecarboxamide <=> IMP. IMP + H2O <=> 1-(5'-Phosphoribosyl)-5-formamido-4-imidazolecarboxamide (R01127, EC 3.5.4.10). Catalysed by phosphoribosylaminoimidazolecarboxamide formyltransferase / IMP cyclohydrolase: purH.

## Guanine ribonucleotide biosynthesis, IMP => GDP,GTP (module M00050, complete in this genome)
Step 1: IMP => Xanthosine 5'-phosphate. IMP + NAD+ + H2O <=> Xanthosine 5'-phosphate + NADH + H+ (R01130, EC 1.1.1.205). Catalysed by IMP dehydrogenase: guaB (NRI_0502).
Step 2: Xanthosine 5'-phosphate => GMP. ATP + Xanthosine 5'-phosphate + Ammonia <=> AMP + Diphosphate + GMP (R01230, EC 6.3.5.2). Catalysed by GMP synthase (glutamine-hydrolysing): NRI_0854. Alternatively: ATP + Xanthosine 5'-phosphate + L-Glutamine + H2O <=> AMP + Diphosphate + GMP + L-Glutamate (R01231, EC 6.3.5.2). Catalysed by GMP synthase (glutamine-hydrolysing): NRI_0854.
Step 3: GMP <=> GDP. ATP + GMP <=> ADP + GDP (R00332, EC 2.7.4.8). Catalysed by guanylate kinase: gmk (NRI_0702).
Step 4: GDP <=> GTP. ATP + GDP <=> ADP + GTP (R00330, EC 2.7.4.6). Catalysed by nucleoside-diphosphate kinase: NRI_0534.

## Adenine ribonucleotide biosynthesis, IMP => ADP,ATP (module M00049, complete in this genome)
Step 1: IMP => N6-(1,2-Dicarboxyethyl)-AMP. GTP + IMP + L-Aspartate <=> GDP + Orthophosphate + N6-(1,2-Dicarboxyethyl)-AMP (R01135, EC 6.3.4.4). Catalysed by adenylosuccinate synthase: purA (NRI_0217).
Step 2: N6-(1,2-Dicarboxyethyl)-AMP => AMP. N6-(1,2-Dicarboxyethyl)-AMP <=> Fumarate + AMP (R01083, EC 4.3.2.2). Catalysed by adenylosuccinate lyase: purB.
Step 3: AMP <=> ADP. ATP + AMP <=> 2 ADP (R00127, EC 2.7.4.3). Catalysed by adenylate kinase: NRI_0277.
Step 4: ADP <=> ATP. ATP + NDP <=> ADP + Nucleoside triphosphate (R00331, EC 2.7.4.6). Catalysed by nucleoside-diphosphate kinase: NRI_0534.

## Deoxyribonucleotide biosynthesis, ADP/GDP/CDP/UDP => dATP/dGTP/dCTP/dUTP (module M00053, complete in this genome)
Step 1: ADP => dADP. dADP + Thioredoxin disulfide + H2O <=> Thioredoxin + ADP (R02017, EC 1.17.4.1). Catalysed by ribonucleoside-diphosphate reductase alpha chain: NRI_0390; ribonucleoside-diphosphate reductase beta chain: NRI_0495.
Step 2: dADP <=> dATP. ATP + dADP <=> ADP + dATP (R01137, EC 2.7.4.6). Catalysed by nucleoside-diphosphate kinase: NRI_0534.
Step 3: New starting compound: GDP => dGDP. dGDP + Thioredoxin disulfide + H2O <=> GDP + Thioredoxin (R02019, EC 1.17.4.1). Catalysed by ribonucleoside-diphosphate reductase alpha chain: NRI_0390; ribonucleoside-diphosphate reductase beta chain: NRI_0495.
Step 4: dGDP <=> dGTP. ATP + dGDP <=> ADP + dGTP (R01857, EC 2.7.4.6). Catalysed by nucleoside-diphosphate kinase: NRI_0534.
Step 5: New starting compound: CDP => dCDP. dCDP + Thioredoxin disulfide + H2O <=> Thioredoxin + CDP (R02024, EC 1.17.4.1). Catalysed by ribonucleoside-diphosphate reductase alpha chain: NRI_0390; ribonucleoside-diphosphate reductase beta chain: NRI_0495.
Step 6: dCDP => dCTP. ATP + dCDP <=> ADP + dCTP (R02326, EC 2.7.4.6). Catalysed by nucleoside-diphosphate kinase: NRI_0534.
Step 7: New starting compound: UDP => dUDP. dUDP + Thioredoxin disulfide + H2O <=> Thioredoxin + UDP (R02018, EC 1.17.4.1). Catalysed by ribonucleoside-diphosphate reductase alpha chain: NRI_0390; ribonucleoside-diphosphate reductase beta chain: NRI_0495.
Step 8: dUDP => dUTP. ATP + dUDP <=> ADP + dUTP (R02331, EC 2.7.4.6). Catalysed by nucleoside-diphosphate kinase: NRI_0534.

## Further reactions
* IMP => Inosine. IMP + H2O <=> Inosine + Orthophosphate (R01126, EC 3.1.3.5). Catalysed by 5'/3'-nucleotidase: NRI_0358.
* AMP => Adenosine. AMP + H2O <=> Adenosine + Orthophosphate (R00183, EC 3.1.3.5). Catalysed by 5'/3'-nucleotidase: NRI_0358.
* GMP => Guanosine. GMP + H2O <=> Guanosine + Orthophosphate (R01227, EC 3.1.3.5). Catalysed by 5'/3'-nucleotidase: NRI_0358.
* D-Ribose 5-phosphate => 5-Phospho-alpha-D-ribose 1-diphosphate. ATP + D-Ribose 5-phosphate <=> AMP + 5-Phospho-alpha-D-ribose 1-diphosphate (R01049, EC 2.7.6.1). Catalysed by ribose-phosphate pyrophosphokinase: NRI_0782.
* dAMP <=> dADP. ATP + dAMP <=> ADP + dADP (R01547, EC 2.7.4.3). Catalysed by adenylate kinase: NRI_0277.
* dAMP <=> Deoxyadenosine. dAMP + H2O <=> Deoxyadenosine + Orthophosphate (R02088, EC 3.1.3.5). Catalysed by 5'/3'-nucleotidase: NRI_0358.
* Xanthosine 5'-phosphate => Xanthosine. Xanthosine 5'-phosphate + H2O <=> Xanthosine + Orthophosphate (R02719, EC 3.1.3.5). Catalysed by 5'/3'-nucleotidase: NRI_0358.
* dGMP <=> Deoxyguanosine. dGMP + H2O <=> Deoxyguanosine + Orthophosphate (R01968, EC 3.1.3.5). Catalysed by 5'/3'-nucleotidase: NRI_0358.
* dGMP <=> dGDP. ATP + dGMP <=> ADP + dGDP (R02090, EC 2.7.4.8). Catalysed by guanylate kinase: gmk.
* N6-Succino-2-amino-2'-deoxyadenylate => dZMP. N6-Succino-2-amino-2'-deoxyadenylate <=> dZMP + Fumarate (R12851, EC 4.3.2.2). Catalysed by adenylosuccinate lyase: purB.
* dZMP => dZDP. dZMP + ATP <=> dZDP + ADP (R12852, EC 2.7.4.8). Catalysed by guanylate kinase: gmk.
* dZDP => dZTP. dZDP + ATP <=> dZTP + ADP (R12853, EC 2.7.4.6). Catalysed by nucleoside-diphosphate kinase: NRI_0534.
* dGTP => Deoxyguanosine. dGTP + H2O <=> Deoxyguanosine + Triphosphate (R01856, EC 3.1.5.1). Catalysed by dGTPase: NRI_0433.
* IDP <=> ITP. ATP + IDP <=> ADP + ITP (R00722, EC 2.7.4.6). Catalysed by nucleoside-diphosphate kinase: NRI_0534.
* dIDP <=> dITP. ATP + dIDP <=> ADP + dITP (R03530, EC 2.7.4.6). Catalysed by nucleoside-diphosphate kinase: NRI_0534.
* 3'-AMP => Adenosine. 3'-AMP + H2O <=> Adenosine + Orthophosphate (R01562, EC 3.1.3.6). Catalysed by 5'/3'-nucleotidase: NRI_0358.
* Guanosine 3'-phosphate => Guanosine. Guanosine 3'-phosphate + H2O <=> Guanosine + Orthophosphate (R02148, EC 3.1.3.6). Catalysed by 5'/3'-nucleotidase: NRI_0358.

## Modules complete in this genome
* De novo purine biosynthesis, PRPP + glutamine => IMP (M00048)
* Adenine ribonucleotide biosynthesis, IMP => ADP,ATP (M00049)
* Guanine ribonucleotide biosynthesis, IMP => GDP,GTP (M00050)
* Deoxyribonucleotide biosynthesis, ADP/GDP/CDP/UDP => dATP/dGTP/dCTP/dUTP (M00053)
* PRPP biosynthesis, ribose-5P => PRPP (M00005)
